Alpha-glycerophosphate cycle in Stomoxys calcitrans

Class: Phospholipid metabolism. Proteins placed by automatic annotation (unreviewed entries).

Member: glycerol-3-phosphate dehydrogenase (NAD(+)) (EC 1.1.1.8). Genes: 106082219 (A0A1I8Q1S4), 106093968 (A0A1I8Q749), 106094004 (A0A1I8QEP4)
  sn-glycerol 3-phosphate + NAD(+) = dihydroxyacetone phosphate + NADH + H(+) [RHEA:11092]
